7,8-dihydroneopterin triphosphate biosynthesis in Martinezella multihospitum

Class: Cofactor biosynthesis. Proteins placed by automatic annotation (unreviewed entries).

Sub-pathway: 7,8-dihydroneopterin triphosphate from GTP
Step 1 of 1: GTP cyclohydrolase I (EC 3.5.4.16). Genes: folE (GA0061103_5649, A0A1C3WKH6)
  GTP + H2O = 7,8-dihydroneopterin 3'-triphosphate + formate + H(+) [RHEA:17473]
